One subsystem of AGORA2 Pseudomonas stutzeri ATCC 17588 LMG 11199, a genome-scale metabolic model of Pseudomonas stutzeri ATCC 17588 LMG 11199, version 2.01: 3 reactions and 2 genes.
Reactions are grouped by the subsystem they have in other AGORA2 strains.

- Water + 1D-myo-inositol 1-phosphate(2-) → myo-inositol + hydrogenphosphate in the cytoplasm. Myo-Inositol 1-Phosphatase (EC 3.1.3.25), encoded by Psudomonas_stutzeri_ATCC_17588_LMG_11199__.RAST.CDS.2029 or Psudomonas_stutzeri_ATCC_17588_LMG_11199__.RAST.CDS.1042.
- Water + 1D-myo-inositol 3-phosphate(2-) → myo-inositol + hydrogenphosphate in the cytoplasm. Myo-Inositol 3-Phosphatase (EC 3.1.3.25), encoded by Psudomonas_stutzeri_ATCC_17588_LMG_11199__.RAST.CDS.1042 or Psudomonas_stutzeri_ATCC_17588_LMG_11199__.RAST.CDS.2029.
- Water + 1D-myo-inositol 4-phosphate(2-) → myo-inositol + hydrogenphosphate in the cytoplasm. Myo-Inositol 4-Phosphatase (EC 3.1.3.25), encoded by Psudomonas_stutzeri_ATCC_17588_LMG_11199__.RAST.CDS.1042 or Psudomonas_stutzeri_ATCC_17588_LMG_11199__.RAST.CDS.2029.

Genes: Psudomonas_stutzeri_ATCC_17588_LMG_11199__.RAST.CDS.2029, Psudomonas_stutzeri_ATCC_17588_LMG_11199__.RAST.CDS.1042

Subsystem: Inositol phosphate metabolism